Lipoprotein biosynthesis (signal peptide cleavage) in Aureibacillus halotolerans

Class: Protein modification. Proteins placed by automatic annotation (unreviewed entries).

Other members. Genes: lspA (EV213_102379, A0A4R6U950)
